EMBL GEMs Weissella oryzae SG25: Vitamins and Cofactor Biosynthesis
Organism: Weissella oryzae SG25
5 reactions and 2 genes.
The model file names no subsystems; reactions are grouped by the subsystem or pathway that their identifiers have in BiGG, VMH, KEGG or MetaCyc, so a group may be only a fragment of its pathway.

reaction | equation | compartment | EC | gene rule | PMID
HMPK2: Hydroxymethylpyrimidine kinase (CTP) | 4-Amino-5-hydroxymethyl-2-methylpyrimidine + CTP → 4-Amino-2-methyl-5-phosphomethylpyrimidine + CDP + H+ | cytosol | - | WP_027698068.1 | -
HMPK3: Hydroxymethylpyrimidine kinase (UTP) | 4-Amino-5-hydroxymethyl-2-methylpyrimidine + UTP → 4-Amino-2-methyl-5-phosphomethylpyrimidine + H+ + UDP | cytosol | - | WP_027698068.1 | -
HMPK4: Hydroxymethylpyrimidine kinase (GTP) | 4-Amino-5-hydroxymethyl-2-methylpyrimidine + GTP → 4-Amino-2-methyl-5-phosphomethylpyrimidine + GDP + H+ | cytosol | - | WP_027698068.1 | -
MTHFR: 5,10-methylenetetrahydrofolate reductase (FADH2) | FADH2 + H+ + 5,10-Methylenetetrahydrofolate → 5-Methyltetrahydrofolate + FAD | cytosol | 1.7.99.5 | - | -
PPNCL: Phosphopantothenate-cysteine ligase | D-4'-Phosphopantothenate + CTP + L-Cysteine → N-((R)-4-Phosphopantothenoyl)-L-cysteine + CDP + H+ + Phosphate | cytosol | 6.3.2.5 | WP_027698377.1 | -

Genes: WP_027698068.1, WP_027698377.1